EMBL GEMs Oceanibulbus indolifex HEL 45: Transport
Organism: Oceanibulbus indolifex HEL 45
53 reactions and 67 genes.
The model file names no subsystems; reactions are grouped by the subsystem or pathway that their identifiers have in BiGG, VMH, KEGG or MetaCyc, so a group may be only a fragment of its pathway.

- H+ [extracellular space] + 2-Phosphoglycolate [extracellular space] ⇌ 2-Phosphoglycolate [cytosol] + H+ [cytosol]. 2 Phosphoglycolate transport inout via proton symport, no gene assigned.
- 3'-AMP [extracellular space] + H+ [extracellular space] ⇌ H+ [cytosol] + 3'-AMP [cytosol]. 3  AMP transport inout via proton symport, no gene assigned.
- 3'-cmp [extracellular space] + H+ [extracellular space] ⇌ H+ [cytosol] + 3'-cmp [cytosol]. 3  CMP transport in via proton symport, no gene assigned.
- 3'-GMP [extracellular space] + H+ [extracellular space] ⇌ H+ [cytosol] + 3'-GMP [cytosol]. Guanosine 3  phsophate transport inout via proton symport, no gene assigned.
- 3'-UMP [extracellular space] + H+ [extracellular space] ⇌ H+ [cytosol] + 3'-UMP [cytosol]. 3  UMP transport in via proton symport, no gene assigned.
- ATP [cytosol] + H2O [cytosol] + L-Alanine [extracellular space] → ADP [cytosol] + L-Alanine [cytosol] + H+ [cytosol] + Phosphate [cytosol]. L-alanine transport via ABC system, encoded by WP_007117865.1 and WP_007118799.1 and WP_007118914.1 and WP_007120583.1 and WP_007120584.1.
- ATP [cytosol] + Cadmium [cytosol] + H2O [cytosol] → ADP [cytosol] + H+ [cytosol] + Phosphate [cytosol] + Cadmium [extracellular space]. Cadmium transport out via ABC system (EC 3.6.3.46), encoded by WP_007117493.1.
- Cadmium [cytosol] + H+ [extracellular space] + Potassium [extracellular space] → H+ [cytosol] + Potassium [cytosol] + Cadmium [extracellular space]. Cadminum transport out via antiport, encoded by WP_007121394.1.
- ATP [cytosol] + H2O [cytosol] + Choline [extracellular space] → ADP [cytosol] + Choline [cytosol] + H+ [cytosol] + Phosphate [cytosol]. Choline transport via ABC system, encoded by WP_007117451.1 and WP_007117666.1 and WP_007117669.1 and WP_083804516.1.
- ATP [cytosol] + H2O [cytosol] + Choline sulfate [extracellular space] → ADP [cytosol] + H+ [cytosol] + Phosphate [cytosol] + Choline sulfate [cytosol]. Choline sulfate transport in via ABC system, no gene assigned.
- Co2+ [cytosol] ⇌ Co2+ [extracellular space]. Cobalt (Co+2) transport via diffusion (extracellular to cytoplasm), encoded by WP_007118205.1.
- ATP [cytosol] + Cu2+ [cytosol] + H2O [cytosol] → ADP [cytosol] + H+ [cytosol] + Phosphate [cytosol] + Cu2+ [extracellular space]. Copper export via ATPase (EC 3.6.3.4), encoded by WP_007120890.1.
- H+ [extracellular space] + Diacetyl [cytosol] → H+ [cytosol] + Diacetyl [extracellular space]. Diacetyl transport out via proton antiport, no gene assigned.
- D-Alanine [extracellular space] + H+ [extracellular space] ⇌ D-Alanine [cytosol] + H+ [cytosol]. D-alanine transport via proton symport, encoded by WP_007117946.1.
- Dodecanoate (n-C12:0) [periplasm] + H+ [periplasm] → Dodecanoate (n-C12:0) [cytosol] + H+ [cytosol]. Dodecanoate transport via proton symport, encoded by WP_007118486.1.
- H+ [extracellular space] + D-Serine [extracellular space] ⇌ H+ [cytosol] + D-Serine [cytosol]. D-serine transport via proton symport, encoded by WP_007117946.1.
- Phosphoenolpyruvate [cytosol] + D-Fructose [extracellular space] → D-Fructose 1-phosphate [cytosol] + Pyruvate [cytosol]. D-fructose transport via PEP:Pyr PTS, encoded by WP_007118510.1 or (WP_007118033.1 and WP_007118510.1 and WP_007119175.1).
- D-Galactonate [extracellular space] + H+ [extracellular space] ⇌ D-Galactonate [cytosol] + H+ [cytosol]. D-galactonate transport via proton symport, reversible, no gene assigned.
- H+ [extracellular space] + D Galactarate [extracellular space] → H+ [cytosol] + D Galactarate [cytosol]. Galactarate transport in via proton symport, no gene assigned.
- ATP [cytosol] + H2O [cytosol] + D-Glucose [extracellular space] → ADP [cytosol] + D-Glucose [cytosol] + H+ [cytosol] + Phosphate [cytosol]. D-glucose transport via ABC system (EC 3.6.3.17), encoded by WP_007117747.1 and WP_007121387.1 and WP_007121389.1.
- ATP [cytosol] + H2O [cytosol] + L-Glutamate [extracellular space] → ADP [cytosol] + L-Glutamate [cytosol] + H+ [cytosol] + Phosphate [cytosol]. L-glutamate transport via ABC system (EC 3.6.3.21), encoded by WP_007117842.1 and WP_007118898.1.
- ATP [cytosol] + H2O [cytosol] + Glycine betaine [extracellular space] → ADP [cytosol] + Glycine betaine [cytosol] + H+ [cytosol] + Phosphate [cytosol]. Glycine betaine transport via ABC system, encoded by WP_007117451.1 and WP_007117666.1 and WP_007117669.1 and WP_083804516.1.
- Glycine betaine [extracellular space] + H+ [extracellular space] ⇌ Glycine betaine [cytosol] + H+ [cytosol]. Glycine betaine transport via proton symport, reversible, encoded by WP_007120534.1.
- Hg2+ [extracellular space] ⇌ Hg2+ [cytosol]. Mercury transport, no gene assigned.
- ATP [cytosol] + H2O [cytosol] + L-Isoleucine [extracellular space] → ADP [cytosol] + H+ [cytosol] + L-Isoleucine [cytosol] + Phosphate [cytosol]. L-isoleucine transport via ABC system, encoded by WP_007117865.1 and WP_007118799.1 and WP_007118914.1 and WP_007120583.1 and WP_007120584.1.
- ATP [cytosol] + H2O [cytosol] + L-Leucine [extracellular space] → ADP [cytosol] + H+ [cytosol] + L-Leucine [cytosol] + Phosphate [cytosol]. L-leucine transport via ABC system, encoded by (WP_007117865.1 and WP_007118799.1 and WP_007118914.1 and WP_007120583.1 and WP_007120584.1) or (WP_007118797.1 and WP_007119663.1 and WP_007119990.1 and WP_007119992.1 and WP_007121029.1).
- L-Lysine [cytosol] + H+ [extracellular space] → H+ [cytosol] + L-Lysine [extracellular space]. L lysine transport out via proton antiport reversible, encoded by WP_007118951.1.
- ATP [cytosol] + H2O [cytosol] + Maltoheptaose [extracellular space] → ADP [cytosol] + H+ [cytosol] + Maltoheptaose [cytosol] + Phosphate [cytosol]. MALTHPabc, encoded by WP_007117747.1 and WP_007121387.1 and WP_007121389.1.
- ATP [cytosol] + H2O [cytosol] + L-Methionine [extracellular space] → ADP [cytosol] + H+ [cytosol] + L-Methionine [cytosol] + Phosphate [cytosol]. L-methionine transport via ABC system, encoded by WP_007119608.1 and WP_007119609.1 and WP_007119610.1.
- Magnesium [extracellular space] → Magnesium [cytosol]. Magnesium transport in/out via permease (no H+), encoded by WP_007118205.1 or WP_007119235.1.
- ATP [cytosol] + H2O [cytosol] + Mn2+ [extracellular space] → ADP [cytosol] + H+ [cytosol] + Mn2+ [cytosol] + Phosphate [cytosol]. Manganese transport via ABC system (EC 3.6.3.35), encoded by WP_007118774.1 and WP_007118775.1 and WP_007118776.1 and WP_007118777.1.
- 4 H+ [cytosol] + Sodium [cytosol] + NADH [cytosol] + Ubiquinone-8 [cytosol] → NAD+ [cytosol] + Ubiquinol-8 [cytosol] + 3 H+ [periplasm] + Sodium [periplasm]. NADH: quinone oxidoreductas, NQR-type, encoded by WP_007117498.1 and WP_007117499.1 and WP_007117500.1 and WP_007117501.1 and WP_007117502.1 and WP_040700186.1.
- H+ [periplasm] + Ammonium [periplasm] → H+ [cytosol] + Ammonium [cytosol]. Ammonia ireversible transport (periplasm), encoded by WP_040700813.1.
- ATP [cytosol] + H2O [cytosol] + Nickel [extracellular space] → ADP [cytosol] + H+ [cytosol] + Nickel [cytosol] + Phosphate [cytosol]. Nickel transport via ABC system (EC 3.6.3.24), no gene assigned.
- H+ [extracellular space] + Nitrate [extracellular space] → H+ [cytosol] + Nitrate [cytosol]. Nitrate transport in via proton symport, encoded by WP_007118686.1.
- H+ [periplasm] + Undecaprenyl diphosphate galactose-rhamnose-mannose-abequose-acetyl [cytosol] → H+ [cytosol] + Undecaprenyl diphosphate galactose-rhamnose-mannose-abequose-acetyl [periplasm]. O-antigen unit (O5) translocase, no gene assigned.
- Undecaprenyl diphosphate galactose-rhamnose-mannose-abequose-acetyl [periplasm] → Undecaprenyl diphosphate galactose-rhamnose-mannose-abequose-acetyl [extracellular space]. O-antigen unit (O5) translocase, no gene assigned.
- Phthiocerol dimycocerosate A (Mtb) [cytosol] → Phthiocerol dimycocerosate A (Mtb) [extracellular space]. Pdima translocase, no gene assigned.
- ATP [cytosol] + H2O [cytosol] + Phosphate [extracellular space] → ADP [cytosol] + H+ [cytosol] + 2 Phosphate [cytosol]. Phosphate transport via ABC system (EC 3.6.3.27), encoded by WP_007119648.1 or (WP_007119648.1 and WP_007119649.1 and WP_007119651.1 and WP_040701228.1).
- ATP [cytosol] + H2O [cytosol] + Putrescine [extracellular space] → ADP [cytosol] + H+ [cytosol] + Phosphate [cytosol] + Putrescine [cytosol]. Putrescine transport via ABC system (EC 3.6.3.31), encoded by (WP_007117681.1 and WP_007117682.1 and WP_007117683.1 and WP_007117684.1) or (WP_007118263.1 and WP_007118265.1 and WP_007118266.1 and WP_040700321.1).
- ATP [cytosol] + H2O [cytosol] + D-Ribose [extracellular space] → ADP [cytosol] + H+ [cytosol] + Phosphate [cytosol] + D-Ribose [cytosol]. D-ribose transport via ABC system (EC 3.6.3.17), encoded by WP_007117747.1 and WP_007121387.1 and WP_007121389.1.
- H+ [extracellular space] + Sulfate [extracellular space] → H+ [cytosol] + Sulfate [cytosol]. Sulfate transport in via proton symport, encoded by WP_007117611.1 or WP_007119164.1.
- ATP [cytosol] + H2O [cytosol] + Spermidine [extracellular space] → ADP [cytosol] + H+ [cytosol] + Phosphate [cytosol] + Spermidine [cytosol]. Spermidine transport via ABC system (EC 3.6.3.31), encoded by WP_007117681.1 and WP_007117682.1 and WP_007117683.1 and WP_007117684.1.
- Sulfur [extracellular space] ⇌ Sulfur [cytosol]. Sulfur diffusion, spontaneous (no gene).
- ATP [cytosol] + H2O [cytosol] + Sulfate [extracellular space] → ADP [cytosol] + H+ [cytosol] + Phosphate [cytosol] + Sulfate [cytosol]. Sulfate transport via ABC system (EC 3.6.3.25), encoded by WP_007117611.1.
- ATP [cytosol] + H2O [cytosol] + Taurine [extracellular space] → ADP [cytosol] + H+ [cytosol] + Phosphate [cytosol] + Taurine [cytosol]. Taurine transport via ABC system (EC 3.6.3.36), encoded by WP_007119611.1 and WP_007119612.1 and WP_007119613.1.
- ATP [cytosol] + H2O [cytosol] + Thiamin [extracellular space] → ADP [cytosol] + H+ [cytosol] + Phosphate [cytosol] + Thiamin [cytosol]. Thiamine transport via ABC system, encoded by WP_007118528.1 and WP_007118529.1 and WP_007118530.1.
- ATP [cytosol] + H2O [cytosol] + Trehalose [extracellular space] → ADP [cytosol] + H+ [cytosol] + Phosphate [cytosol] + Trehalose [cytosol]. Trehalose  transport via ABC system, encoded by WP_007117747.1 and WP_007121387.1 and WP_007121389.1.
- ATP [cytosol] + H2O [cytosol] + Thiosulfate [extracellular space] → ADP [cytosol] + H+ [cytosol] + Phosphate [cytosol] + Thiosulfate [cytosol]. Thiosulfate transport via ABC system (EC 3.6.3.25), encoded by WP_007117611.1.
- H+ [periplasm] + Tetradecanoate (n-C14:0) [periplasm] → H+ [cytosol] + Tetradecanoate (n-C14:0) [cytosol]. Tetradecanoate transport via proton symport, encoded by WP_007118486.1.
- ATP [cytosol] + H2O [cytosol] + L-Valine [extracellular space] → ADP [cytosol] + H+ [cytosol] + Phosphate [cytosol] + L-Valine [cytosol]. L-valine transport via ABC system, encoded by WP_007117865.1 and WP_007118799.1 and WP_007118914.1 and WP_007120583.1 and WP_007120584.1.
- H+ [extracellular space] + Xanthine [extracellular space] → H+ [cytosol] + Xanthine [cytosol]. Xanthine transport in via proton symport, encoded by WP_007119600.1.
- Zinc [cytosol] + H+ [extracellular space] + Potassium [extracellular space] → H+ [cytosol] + Potassium [cytosol] + Zinc [extracellular space]. Zinc transport out via antiport, encoded by WP_007121394.1.